A KEGG organism pathway
Organism: Callithrix jacchus (white-tufted-ear marmoset) (Eukaryotes > Animals > Mammals > Primates)
Genes are placed on KEGG's reference pathway by orthology. The organism may not use every step.

[Reaction sequence 1]
1. Pyruvate + Thiamin diphosphate => 2-(alpha-Hydroxyethyl)thiamine diphosphate. Pyruvate + Thiamin diphosphate <=> 2-(alpha-Hydroxyethyl)thiamine diphosphate + CO2 (R00014, EC 1.2.4.1). Catalysed by pyruvate dehydrogenase E1 component subunit alpha: PDHA2 (100403644), PDHA1 (100400144); pyruvate dehydrogenase E1 component subunit beta: PDHB (100403745), 100397634.
2. 2-(alpha-Hydroxyethyl)thiamine diphosphate + Enzyme N6-(lipoyl)lysine <=> [Dihydrolipoyllysine-residue acetyltransferase] S-acetyldihydrolipoyllysine + Thiamin diphosphate (R03270, EC 1.2.4.1). Catalysed by pyruvate dehydrogenase E1 component subunit alpha: PDHA2, PDHA1; pyruvate dehydrogenase E1 component subunit beta: PDHB, 100397634.
3. [Dihydrolipoyllysine-residue acetyltransferase] S-acetyldihydrolipoyllysine <=> Acetyl-CoA + Enzyme N6-(dihydrolipoyl)lysine. Acetyl-CoA + Enzyme N6-(dihydrolipoyl)lysine <=> CoA + [Dihydrolipoyllysine-residue acetyltransferase] S-acetyldihydrolipoyllysine (R02569, EC 2.3.1.12). Catalysed by pyruvate dehydrogenase E2 component (dihydrolipoyllysine-residue acetyltransferase): DLAT (100412039).
  Alternative to steps 1-3: Pyruvate => Acetyl-CoA. Pyruvate + CoA + NAD+ <=> Acetyl-CoA + CO2 + NADH + H+ (R00209, EC 1.2.1.104). Catalysed by pyruvate dehydrogenase E1 component subunit alpha: PDHA2, PDHA1; pyruvate dehydrogenase E1 component subunit beta: PDHB, 100397634; dihydrolipoyl dehydrogenase: DLD (100399824); pyruvate dehydrogenase E2 component (dihydrolipoyllysine-residue acetyltransferase): DLAT.
4. Enzyme N6-(dihydrolipoyl)lysine <=> Enzyme N6-(lipoyl)lysine. Enzyme N6-(dihydrolipoyl)lysine + NAD+ <=> Enzyme N6-(lipoyl)lysine + NADH + H+ (R07618, EC 1.8.1.4). Catalysed by dihydrolipoyl dehydrogenase: DLD.

[Further reactions]
  (S)-Malate <=> Pyruvate + CO2. (S)-Malate + NADP+ <=> Pyruvate + CO2 + NADPH + H+ (R00216, EC 1.1.1.40). Catalysed by malate dehydrogenase (oxaloacetate-decarboxylating)(NADP+): ME3 (100410493), ME1 (100407892), 100403069.
  Oxaloacetate <=> (S)-Malate. (S)-Malate + NAD+ <=> Oxaloacetate + NADH + H+ (R00342, EC 1.1.1.37). Catalysed by malate dehydrogenase: MDH1 (100402890), 100388491; malate dehydrogenase: MDH2 (100407619).
  Phosphoenolpyruvate => Pyruvate. ATP + Pyruvate <=> ADP + Phosphoenolpyruvate (R00200, EC 2.7.1.40). Catalysed by pyruvate kinase: PKM (100412392), LOC100389879 (100389879); pyruvate kinase isozymes R/L: PKLR (100391903).
  Acetyl phosphate => Acetate. Acetyl phosphate + H2O <=> Acetate + Orthophosphate (R00317, EC 3.6.1.7). Catalysed by acylphosphatase: ACYP1 (100387877), ACYP2 (100896941).
  Acetyl-CoA => Acetate. Acetyl-CoA + H2O <=> CoA + Acetate (R00227, EC 3.1.2.1). Catalysed by acetyl-CoA hydrolase: ACOT12 (100391176).
  Acetate <=> Acetyl adenylate. ATP + Acetate <=> Diphosphate + Acetyl adenylate (R00316, EC 6.2.1.1). Catalysed by acetyl-CoA synthetase: ACSS1 (100411403), ACSS2 (100411267).
  Acetyl adenylate <=> Acetyl-CoA. Acetyl adenylate + CoA <=> AMP + Acetyl-CoA (R00236, EC 6.2.1.1). Catalysed by acetyl-CoA synthetase: ACSS1, ACSS2.
  Acetyl-CoA => Acetoacetyl-CoA. 2 Acetyl-CoA <=> CoA + Acetoacetyl-CoA (R00238, EC 2.3.1.9). Catalysed by acetyl-CoA C-acetyltransferase: ACAT1 (100389935), ACAT2 (100410799).
  (S)-Malate <=> Pyruvate. (S)-Malate + NAD+ <=> Pyruvate + CO2 + NADH + H+ (R00214, EC 1.1.1.38). Catalysed by malate dehydrogenase (oxaloacetate-decarboxylating): ME2 (100408945).
  Pyruvate => Oxaloacetate. ATP + Pyruvate + HCO3- <=> ADP + Orthophosphate + Oxaloacetate (R00344, EC 6.4.1.1). Catalysed by pyruvate carboxylase: PC (100401792).
  Acetyl-CoA => Malonyl-CoA. ATP + Acetyl-CoA + HCO3- <=> ADP + Orthophosphate + Malonyl-CoA (R00742, EC 6.4.1.2). Catalysed by acetyl-CoA carboxylase / biotin carboxylase 2: ACACB (100402980); acetyl-CoA carboxylase / biotin carboxylase 1: ACACA (100397258).
  (R)-Lactate => Pyruvate. (R)-Lactate + 2 Ferricytochrome c <=> Pyruvate + 2 Ferrocytochrome c + 2 H+ (R00197, EC 1.1.2.4). Catalysed by D-lactate dehydrogenase (cytochrome): LDHD (100390840).
  Phosphoenolpyruvate => Pyruvate. Nucleoside triphosphate + Pyruvate <=> NDP + Phosphoenolpyruvate (R02320, EC 2.7.1.40). Catalysed by pyruvate kinase: PKM, LOC100389879; pyruvate kinase isozymes R/L: PKLR.
  Oxaloacetate <=> Phosphoenolpyruvate. GTP + Oxaloacetate <=> GDP + Phosphoenolpyruvate + CO2 (R00431, EC 4.1.1.32). Catalysed by phosphoenolpyruvate carboxykinase (GTP): PCK2 (100404441), PCK1 (100404870).
  Oxaloacetate <=> Phosphoenolpyruvate. ITP + Oxaloacetate <=> IDP + Phosphoenolpyruvate + CO2 (R00726, EC 4.1.1.32). Catalysed by phosphoenolpyruvate carboxykinase (GTP): PCK2, PCK1.
  (S)-Malate <=> Fumarate. (S)-Malate <=> Fumarate + H2O (R01082, EC 4.2.1.2). Catalysed by fumarate hydratase, class II: FH (100404499), 100402453.
  (S)-Lactate <=> Pyruvate. (S)-Lactate + NAD+ <=> Pyruvate + NADH + H+ (R00703, EC 1.1.1.27). Catalysed by L-lactate dehydrogenase: LDHAL6B (100388121), LDHA (100404572), LDHC (100405170), LDHAL6A (100385261), 100399416, 100415308, 100896310, LDHB (118142861).
  Ethanol <=> Acetaldehyde. Ethanol + NADP+ <=> Acetaldehyde + NADPH + H+ (R00746, EC 1.1.1.2). Catalysed by alcohol dehydrogenase (NADP+): AKR1A1 (100404430), 100406620.
  Acetaldehyde <=> Acetate. Acetaldehyde + NAD+ + H2O <=> Acetate + NADH + H+ (R00710, EC 1.2.1.3). Catalysed by aldehyde dehydrogenase (NAD+): ALDH1B1 (100396105), ALDH3A2 (100411274), ALDH2 (100388478), ALDH16A1 (100410551); aldehyde dehydrogenase family 9 member A1: ALDH9A1 (100385191); aldehyde dehydrogenase family 7 member A1: ALDH7A1 (100410565), 100401828.
  Ethanol <=> Acetaldehyde. Ethanol + NAD+ <=> Acetaldehyde + NADH + H+ (R00754, EC 1.1.1.1). Catalysed by S-(hydroxymethyl)glutathione dehydrogenase / alcohol dehydrogenase: ADH5 (100395052), 100411335; alcohol dehydrogenase 1/7: ADH7 (100389979), ADH1B (100410778), ADH1A (100391782), 100411741, ADH1C (100390830); alcohol dehydrogenase 4: ADH4 (100394688).
  (R)-S-Lactoylglutathione => (R)-Lactate. (R)-S-Lactoylglutathione + H2O <=> Glutathione + (R)-Lactate (R01736, EC 3.1.2.6). Catalysed by hydroxyacylglutathione hydrolase: HAGH (100415034).
  (R)-Lactaldehyde <=> Methylglyoxal. (R)-Lactaldehyde + NAD+ <=> Methylglyoxal + NADH + H+ (R02527, EC 1.1.1.79). Catalysed by glyoxylate/hydroxypyruvate reductase: GRHPR (100391044).
  (R)-S-Lactoylglutathione <=> Methylglyoxal. (R)-S-Lactoylglutathione <=> Glutathione + Methylglyoxal (R02530, EC 4.4.1.5). Catalysed by lactoylglutathione lyase: GLO1 (100394220).

[Compounds on the reference map, across all species]
Pyruvate; Acetyl-CoA; Acetate; Oxaloacetate; Succinate; Formate; Thiamin diphosphate; Phosphoenolpyruvate; Malonyl-CoA; Acetaldehyde; Fumarate; (S)-Malate; (S)-Lactate; Acetyl phosphate; (R)-Lactate; Acetoacetyl-CoA; (S)-Lactaldehyde; Ethanol; Methylglyoxal; (R)-Lactaldehyde; (R)-2-Hydroxybutane-1,2,4-tricarboxylate; (R)-2-Ethylmalate; alpha-Isopropylmalate; Acetylenedicarboxylate; (R)-S-Lactoylglutathione; 2-Hydroxyethylenedicarboxylate; 2-(alpha-Hydroxyethyl)thiamine diphosphate; Acetyl adenylate; 2-Propylmalate; Enzyme N6-(lipoyl)lysine; Enzyme N6-(dihydrolipoyl)lysine; [Dihydrolipoyllysine-residue acetyltransferase] S-acetyldihydrolipoyllysine

The pathway described above: Pyruvate metabolism - Callithrix jacchus (white-tufted-ear marmoset)
KEGG pathway cjc00620
Class: Metabolism > Carbohydrate metabolism

[Modules complete in this genome]
  Pyruvate oxidation, pyruvate => acetyl-CoA (M00307)

[Related pathways]
  Glycolysis / Gluconeogenesis; Citrate cycle (TCA cycle); Fatty acid biosynthesis; Alanine, aspartate and glutamate metabolism; Glycine, serine and threonine metabolism; Valine, leucine and isoleucine biosynthesis; Glyoxylate and dicarboxylate metabolism; Propanoate metabolism; Butanoate metabolism; Nicotinate and nicotinamide metabolism
